RNA processing > RNA 3'-end processing > mRNA polyadenylation > Cleavage Factor II (CF-IIm) complex
Phyllostachys edulis, MapMan bin assignment (PLAZA 5.0)

Identifier: 16.3.1.5
Parent bin: RNA processing > RNA 3'-end processing > mRNA polyadenylation
Child terms with annotated genes: RNA processing > RNA 3'-end processing > mRNA polyadenylation > Cleavage Factor II (CF-IIm) complex > component Clp1 (1); RNA processing > RNA 3'-end processing > mRNA polyadenylation > Cleavage Factor II (CF-IIm) complex > component Pcf11 (4)

RNA processing > RNA 3'-end processing > mRNA polyadenylation > Cleavage Factor II (CF-IIm) complex > component Clp1 (1):
PH02Gene44207

RNA processing > RNA 3'-end processing > mRNA polyadenylation > Cleavage Factor II (CF-IIm) complex > component Pcf11 (4):
PH02Gene23356, PH02Gene37399, PH02Gene39554, PH02Gene24137
